# Phytohormone action > cytokinin > conjugation and degradation > cytokinin dehydrogenase

Organism: Cenchrus purpureus
Source: MapMan bin assignment (PLAZA 5.0)

Genes assigned to this bin (27):
GWHGAORA001923 GWHGAORA002749 GWHGAORA015899 GWHGAORA015900 GWHGAORA018345 GWHGAORA022203 GWHGAORA029677 GWHGAORA030249 GWHGAORA031412 GWHGAORA033933 GWHGAORA033988 GWHGAORA036609 GWHGAORA037732 GWHGAORA040944 GWHGAORA040963 GWHGAORA041015 GWHGAORA044999 GWHGAORA046198 GWHGAORA052247 GWHGAORA056818 GWHGAORA058866 GWHGAORA058867 GWHGAORA058868 GWHGAORA058897 GWHGAORA058898
GWHGAORA062367 GWHGAORA064239

Identifier: 11.4.3.2
Parent bin: Phytohormone action > cytokinin > conjugation and degradation
